# Protein translocation > nucleus > nucleocytoplasmic transport > cargo receptor activities

Organism: Miscanthus sinensis
Source: MapMan bin assignment (PLAZA 5.0)

Protein translocation > nucleus > nucleocytoplasmic transport > cargo receptor activities > import karyopherin (IMPA) (9):
- Misin03G365700
- Misin04G400900
- Misin05G115000
- Misin05G150100
- Misin06G090600
- Misin06G140500
- Misin16G062100
- Misin17G060300
- Misin17G062800

Protein translocation > nucleus > nucleocytoplasmic transport > cargo receptor activities > export karyopherin (XPO2) (2):
MisinT325700, Misin02G093300

Protein translocation > nucleus > nucleocytoplasmic transport > cargo receptor activities > export karyopherin (XPO3/XPOT) (2):
Misin04G348600, Misin04G350200

Protein translocation > nucleus > nucleocytoplasmic transport > cargo receptor activities > transport karyopherin (XPO4) (2):
Misin01G202300, Misin02G193900

Protein translocation > nucleus > nucleocytoplasmic transport > cargo receptor activities > transport karyopherin (XPO5) (2):
Misin06G145900, Misin05G153000

Protein translocation > nucleus > nucleocytoplasmic transport > cargo receptor activities > export karyopherin (XPO7) (2):
- Misin18G061700
- Misin19G077200

Protein translocation > nucleus > nucleocytoplasmic transport > cargo receptor activities > transport karyopherin (TNPO3) (3):
Misin09G145400, Misin01G201800, Misin02G199400

Protein translocation > nucleus > nucleocytoplasmic transport > cargo receptor activities > transport karyopherin (PLANTKAP) (3):
Misin10G161200, Misin10G196600, MisinT157600

Protein translocation > nucleus > nucleocytoplasmic transport > cargo receptor activities > import karyopherin (IMB1) (5):
Misin08G181400 Misin14G124600 Misin15G143300 Misin16G107000 Misin16G109500

Protein translocation > nucleus > nucleocytoplasmic transport > cargo receptor activities > import karyopherin (IMB2) (1):
Misin11G267600

Protein translocation > nucleus > nucleocytoplasmic transport > cargo receptor activities > import karyopherin (IMB3) (4):
Misin03G316300, Misin02G103000, Misin01G114700, Misin04G343900

Protein translocation > nucleus > nucleocytoplasmic transport > cargo receptor activities > import karyopherin (IMB4) (2):
- Misin02G399400
- MisinT417600

Protein translocation > nucleus > nucleocytoplasmic transport > cargo receptor activities > import karyopherin (IMB5) (2):
- Misin18G122300
- Misin19G120600

Protein translocation > nucleus > nucleocytoplasmic transport > cargo receptor activities > import karyopherin (KA120) (2):
- Misin04G407200
- MisinT101800

Protein translocation > nucleus > nucleocytoplasmic transport > cargo receptor activities > import karyopherin (SAD2/EMA1) (2):
Misin07G342400, Misin08G134700

Protein translocation > nucleus > nucleocytoplasmic transport > cargo receptor activities > export karyopherin (XPO1) (4):
- Misin03G099700
- Misin16G025600
- Misin04G110700
- MisinT389300

Identifier: 23.5.1.2
Parent bin: Protein translocation > nucleus > nucleocytoplasmic transport
Child terms with annotated genes: Protein translocation > nucleus > nucleocytoplasmic transport > cargo receptor activities > import karyopherin (IMPA) (9); Protein translocation > nucleus > nucleocytoplasmic transport > cargo receptor activities > export karyopherin (XPO2) (2); Protein translocation > nucleus > nucleocytoplasmic transport > cargo receptor activities > export karyopherin (XPO3/XPOT) (2); Protein translocation > nucleus > nucleocytoplasmic transport > cargo receptor activities > transport karyopherin (XPO4) (2); Protein translocation > nucleus > nucleocytoplasmic transport > cargo receptor activities > transport karyopherin (XPO5) (2); Protein translocation > nucleus > nucleocytoplasmic transport > cargo receptor activities > export karyopherin (XPO7) (2); Protein translocation > nucleus > nucleocytoplasmic transport > cargo receptor activities > transport karyopherin (TNPO3) (3); Protein translocation > nucleus > nucleocytoplasmic transport > cargo receptor activities > transport karyopherin (PLANTKAP) (3); Protein translocation > nucleus > nucleocytoplasmic transport > cargo receptor activities > import karyopherin (IMB1) (5); Protein translocation > nucleus > nucleocytoplasmic transport > cargo receptor activities > import karyopherin (IMB2) (1); Protein translocation > nucleus > nucleocytoplasmic transport > cargo receptor activities > import karyopherin (IMB3) (4); Protein translocation > nucleus > nucleocytoplasmic transport > cargo receptor activities > import karyopherin (IMB4) (2); Protein translocation > nucleus > nucleocytoplasmic transport > cargo receptor activities > import karyopherin (IMB5) (2); Protein translocation > nucleus > nucleocytoplasmic transport > cargo receptor activities > import karyopherin (KA120) (2); Protein translocation > nucleus > nucleocytoplasmic transport > cargo receptor activities > import karyopherin (SAD2/EMA1) (2); Protein translocation > nucleus > nucleocytoplasmic transport > cargo receptor activities > export karyopherin (XPO1) (4)
